A KEGG organism pathway
Organism: Clostridium tyrobutyricum (Prokaryotes > Bacteria > Clostridia > Clostridium)
Projected from a reference pathway through KEGG orthologs, so not all of it need apply to this organism.

## Genes
- rpoB (CTK_C28960): DNA-directed RNA polymerase subunit beta [K03043; EC 2.7.7.6]
- rpoC (CTK_C28950): DNA-directed RNA polymerase subunit beta' [K03046; EC 2.7.7.6]
- rpoA (CTK_C28600): DNA-directed RNA polymerase subunit alpha [K03040; EC 2.7.7.6]
- rpoZ (CTK_C18460): DNA-directed RNA polymerase subunit omega [K03060; EC 2.7.7.6]

This pathway is RNA polymerase - Clostridium tyrobutyricum.
KEGG pathway ctyk03020
Class: Genetic Information Processing > Transcription
